A KEGG organism pathway
Organism: Flavobacterium galactosidilyticum (Prokaryotes > Bacteria > Bacteroidota > Flavobacterium)
Derived from the reference map by orthology, which does not show that the pathway is active here.

[Reactions]
* Chloroacetaldehyde => Chloroacetic acid. Chloroacetaldehyde + NAD+ + H2O <=> Chloroacetic acid + NADH + H+ (R05286, EC 1.2.1.3). Catalysed by aldehyde dehydrogenase (NAD+): LNP27_08750.
* trans-3-Chloroallyl aldehyde => trans-3-Chloroacrylic acid. trans-3-Chloroallyl aldehyde + H2O <=> trans-3-Chloroacrylic acid + 2 H+ (R05237, EC 1.2.1.3). Catalysed by aldehyde dehydrogenase (NAD+): LNP27_08750.
* cis-3-Chloroallyl aldehyde => cis-3-Chloroacrylic acid. cis-3-Chloroallyl aldehyde + H2O <=> cis-3-Chloroacrylic acid + 2 H+ (R05238, EC 1.2.1.3). Catalysed by aldehyde dehydrogenase (NAD+): LNP27_08750.

The pathway described above: Chloroalkane and chloroalkene degradation - Flavobacterium galactosidilyticum
KEGG pathway fgc00625
Class: Metabolism > Xenobiotics biodegradation and metabolism
